L-threonine biosynthesis in Rhabdobacter roseus

Class: Amino-acid biosynthesis. Proteins placed by automatic annotation (unreviewed entries).

Sub-pathway: L-threonine from L-aspartate
Step 1 of 5: aspartate kinase (EC 2.7.2.4). Genes: HNQ92_004959 (A0A840U389)
  L-aspartate + ATP = 4-phospho-L-aspartate + ADP [RHEA:23776]
Step 1 of 5: aspartate kinase (EC 2.7.2.4); homoserine dehydrogenase (EC 1.1.1.3). Genes: HNQ92_003644 (A0A840TV14)
  L-aspartate + ATP = 4-phospho-L-aspartate + ADP [RHEA:23776]
  L-homoserine + NAD(+) = L-aspartate 4-semialdehyde + NADH + H(+) [RHEA:15757]
  L-homoserine + NADP(+) = L-aspartate 4-semialdehyde + NADPH + H(+) [RHEA:15761]
Step 2 of 5: aspartate-semialdehyde dehydrogenase (EC 1.2.1.11). Genes: asd (HNQ92_002927, A0A840TYR0)
  L-aspartate 4-semialdehyde + phosphate + NADP(+) = 4-phospho-L-aspartate + NADPH + H(+) [RHEA:24284]
Step 4 of 5: homoserine kinase (EC 2.7.1.39). Genes: thrB (HNQ92_003645, A0A840TZ71)
  L-homoserine + ATP = O-phospho-L-homoserine + ADP + H(+) [RHEA:13985]
Step 5 of 5: threonine synthase (EC 4.2.3.1). Genes: HNQ92_005752 (A0A840TT61)
  O-phospho-L-homoserine + H2O = L-threonine + phosphate [RHEA:10840]
